Hydrogen sulfide biosynthesis in Denitratisoma oestradiolicum

Class: Sulfur metabolism. Proteins placed by automatic annotation (unreviewed entries).

Sub-pathway: sulfite from sulfate
Step 1 of 3: sulfate adenylyltransferase (EC 2.7.7.4). Genes: cysD (DENOEST_2560, A0A6S6XUS6)
  sulfate + ATP + H(+) = adenosine 5'-phosphosulfate + diphosphate [RHEA:18133]
Step 1 of 3: sulfate adenylyltransferase (EC 2.7.7.4); adenylyl-sulfate kinase (EC 2.7.1.25). Genes: nodQ (DENOEST_2561, A0A6S6Y3B5)
  sulfate + ATP + H(+) = adenosine 5'-phosphosulfate + diphosphate [RHEA:18133]
  adenosine 5'-phosphosulfate + ATP = 3'-phosphoadenylyl sulfate + ADP + H(+) [RHEA:24152]
